Polypeptide chain elongation in Phytoactinopolyspora alkaliphila

Class: Protein biosynthesis. Proteins placed by automatic annotation (unreviewed entries).

Other members. Genes: efp (G1H11_19510, A0A6N9YRM8)
